EMBL GEMs Saccharomonospora saliphila YIM 90502: TCA cycle
Organism: Saccharomonospora saliphila YIM 90502
5 reactions and 6 genes.
The model file names no subsystems; reactions are grouped by the subsystem or pathway that their identifiers have in BiGG, VMH, KEGG or MetaCyc, so a group may be only a fragment of its pathway.

- L-Malate + Menaquinone 6 => Oxaloacetate + Menaquinol 6 in the cytosol. MDH4 (EC 1.1.99.16), no gene assigned.
- 2-Oxoglutarate + Coenzyme A + H+ + Oxidized ferredoxin => CO2 + Succinyl-CoA + Reduced ferredoxin in the cytosol. 2-oxoglutarate synthase (rev) (EC 1.2.7.3), no gene assigned.
- ATP + Bicarbonate + Pyruvate => ADP + H+ + Oxaloacetate + Phosphate in the cytosol. Pyruvate carboxylase (EC 6.4.1.1), encoded by WP_019815851.1 or WP_048876601.1.
- Nicotinamide adenine dinucleotide + Dihydrolipoamide => H+ + Nicotinamide adenine dinucleotide - reduced + Lipoamide in the cytosol. Pyruvate dehydrogenase (dihydrolipoamide dehydrogenase) reversible (EC 1.8.1.4), encoded by WP_019816229.1 or WP_028662034.1 or (WP_019819229.1 and WP_028661861.1).
- 2-Oxoglutarate + H+ + Lipoamide <=> CO2 + S Succinyldihydrolipoamide in the cytosol. Oxoglutarate dehydrogenase (lipoamide) (EC 1.2.4.2), no gene assigned.